N(7)-methylguanine-tRNA biosynthesis in Corynebacterium comes

Class: tRNA modification. Proteins placed by automatic annotation (unreviewed entries).

Member: tRNA (guanine(46)-N(7))-methyltransferase (EC 2.1.1.33). Genes: trmB (CETAM_12325, A0A6B8W448)
  guanosine(46) in tRNA + S-adenosyl-L-methionine = N(7)-methylguanosine(46) in tRNA + S-adenosyl-L-homocysteine [RHEA:42708]
